A KEGG organism pathway
Organism: Olleya sp. Bg11-27 (Prokaryotes > Bacteria > Bacteroidota > Olleya)
Derived from the reference map by orthology, which does not show that the pathway is active here.

Reaction sequence 1 (genes listed for only part of it)
(1) UDP-N-acetyl-alpha-D-glucosamine => UDP-3-O-(3-hydroxytetradecanoyl)-N-acetylglucosamine. (3R)-3-Hydroxytetradecanoyl-[acyl-carrier protein] + UDP-N-acetyl-alpha-D-glucosamine <=> Acyl-carrier protein + UDP-3-O-(3-hydroxytetradecanoyl)-N-acetylglucosamine (R04567, EC 2.3.1.129). Catalysed by UDP-N-acetylglucosamine acyltransferase: CW732_13500.
(2) UDP-3-O-(3-hydroxytetradecanoyl)-N-acetylglucosamine => UDP-3-O-(3-hydroxytetradecanoyl)-D-glucosamine. UDP-3-O-(3-hydroxytetradecanoyl)-N-acetylglucosamine + H2O <=> UDP-3-O-(3-hydroxytetradecanoyl)-D-glucosamine + Acetate (R04587, EC 3.5.1.108). Catalysed by UDP-3-O-[3-hydroxymyristoyl] N-acetylglucosamine deacetylase / 3-hydroxyacyl-[acyl-carrier-protein] dehydratase: CW732_13505.
(3) UDP-3-O-(3-hydroxytetradecanoyl)-D-glucosamine => UDP-2,3-bis(3-hydroxytetradecanoyl)glucosamine. UDP-3-O-(3-hydroxytetradecanoyl)-D-glucosamine + (3R)-3-Hydroxytetradecanoyl-[acyl-carrier protein] <=> UDP-2,3-bis(3-hydroxytetradecanoyl)glucosamine + Acyl-carrier protein (R04550, EC 2.3.1.191). Catalysed by UDP-3-O-[3-hydroxymyristoyl] glucosamine N-acyltransferase: CW732_13490, lpxD (CW732_13510).
(4) UDP-2,3-bis(3-hydroxytetradecanoyl)glucosamine => Lipid X. UDP-2,3-bis(3-hydroxytetradecanoyl)glucosamine + H2O <=> UMP + Lipid X (R04549, EC 3.6.1.54). Catalysed by UDP-2,3-diacylglucosamine hydrolase: CW732_02375.
(5) UDP-2,3-bis(3-hydroxytetradecanoyl)glucosamine + Lipid X => Lipid A disaccharide. UDP-2,3-bis(3-hydroxytetradecanoyl)glucosamine + Lipid X <=> UDP + Lipid A disaccharide (R04606, EC 2.4.1.182). Catalysed by lipid-A-disaccharide synthase: CW732_05795.
(6) Lipid A disaccharide => 2,3,2'3'-Tetrakis(3-hydroxytetradecanoyl)-D-glucosaminyl-1,6-beta-D-glucosamine 1,4'-bisphosphate. ATP + Lipid A disaccharide <=> ADP + 2,3,2'3'-Tetrakis(3-hydroxytetradecanoyl)-D-glucosaminyl-1,6-beta-D-glucosamine 1,4'-bisphosphate (R04657, EC 2.7.1.130). Catalysed by tetraacyldisaccharide 4'-kinase: lpxK (CW732_07105).
(7) 2,3,2'3'-Tetrakis(3-hydroxytetradecanoyl)-D-glucosaminyl-1,6-beta-D-glucosamine 1,4'-bisphosphate => 3-Deoxy-D-manno-octulosonyl-lipid IV(A). 2,3,2'3'-Tetrakis(3-hydroxytetradecanoyl)-D-glucosaminyl-1,6-beta-D-glucosamine 1,4'-bisphosphate + CMP-3-deoxy-D-manno-octulosonate <=> 3-Deoxy-D-manno-octulosonyl-lipid IV(A) + CMP (R04658, EC 2.4.99.12). Catalysed by 3-deoxy-D-manno-octulosonic-acid transferase: CW732_00295.
(8) 3-Deoxy-D-manno-octulosonyl-lipid IV(A) => KDO2-lipid IVA. 3-Deoxy-D-manno-octulosonyl-lipid IV(A) + CMP-3-deoxy-D-manno-octulosonate <=> KDO2-lipid IVA + CMP (R05074, EC 2.4.99.13). Catalysed by 3-deoxy-D-manno-octulosonic-acid transferase: CW732_00295.
(9) KDO2-lipid IVA => Lauroyl-KDO2-lipid IV(A). Dodecanoyl-[acyl-carrier protein] + KDO2-lipid IVA <=> Lauroyl-KDO2-lipid IV(A) + Acyl-carrier protein (R05146, EC 2.3.1.241). Catalysed by Kdo2-lipid IVA lauroyltransferase/acyltransferase: CW732_15525.
(10) Lauroyl-KDO2-lipid IV(A) => KDO2-lipid A. Reaction R05075. No gene is listed for this step.

Further reactions
Octadecanoyl-[acyl-carrier protein] + H. pylori KDO2-lipid IVA <=> Stearoyl-KDO2-lipid IVA + Acyl-carrier protein (R12193, EC 2.3.1.-). Catalysed by Kdo2-lipid IVA lauroyltransferase/acyltransferase: CW732_15525.
3-Deoxy-D-manno-octulosonyl-lipid IV(A) + CMP-3-deoxy-D-manno-octulosonate <=> Di[3-deoxy-D-manno-octulosonyl]-lipid IV(A) + CMP (R06285, EC 2.4.99.13). Catalysed by 3-deoxy-D-manno-octulosonic-acid transferase: CW732_00295.

The pathway described above: Lipopolysaccharide biosynthesis - Olleya sp. Bg11-27
KEGG pathway oll00540
Class: Metabolism > Glycan biosynthesis and metabolism

Lipopolysaccharide (LPS) is the major component of the outer membrane of Gram-negative bacteria consisting of three domains: a hydrophobic anchor called lipid A, a non-repeating core oligosaccharide (OS) and a repetitive glycan polymer called O-antigen or O-polysaccharide (O-PS). The enzymes for the biosynthesis of lipid A are well conserved among Gram-negative bacterial species. The core OS connecting lipid A with O-antigen is divided into inner and outer parts. Five core types, K-12 and R1-R4, are identified in Escherichia coli, with the common inner part composed of Kdo (ketodeoxyoctulosonic acid) and Hep (heptose) residues and the outer part made of various sugar residues. O-antigen is the most variable part used for serotyping of pathogenic Escherichia coli, where about 170 types are known. All three domains are involved in toxicity, pathogenicity, antimicrobial resistance and other activities.
